Pathway: Inflammatory bowel disease - Nyctereutes procyonoides (raccoon dog)
KEGG pathway npo05321
Organism: Nyctereutes procyonoides (raccoon dog) (Eukaryotes > Animals > Mammals > Carnivora)
Projected from a reference pathway through KEGG orthologs, so not all of it need apply to this organism.
Class: Human Diseases > Immune disease

Inflammatory bowel disease (IBD), which includes Crohn disease (CD) and ulcerative colitis (UC), is characterized by chronic inflammation of the gastrointestinal tract due to environmental and genetic factors, infectious microbes, and the dysregulated immune system. Although many environmental factors (for example, geographic locations, smoking, etc.) affect the development of IBD, the most crucial might be the luminal (external) environment of the epithelial cells. There are pathogens that are found in increasing frequency in IBD. The microbial components such as flagellin, peptidoglycan, and lipopolysaccharide are recognized by receptors such as toll-like receptors (TLRs) and nucleotide-binding oligomerization domain (NOD) proteins, and also by antigen-presenting cells (APCs) in genetically susceptible host. The TLR recognition triggers the activation of NF-kappaB, leading to an inflammatory response. APC-expressed gene NOD2 has been associated with Crohn disease. In case of mutations of NOD2, negative regulation of IL-12 production is reduced with the stimulation of muramyl dipeptide (MDP), leading to CD. In addition, the APC mediates the differentiation of naive T cells into effector T cells (Th1, Th17, Th2) and natural killer T (NKT) cells. Th1 and Th17 cells produce high levels of IFN-gamma and IL-17, -22, respectively, both of which promote CD. In contrast, Th2 cells produce IL-4, -5, -10, which together with IL-13 from NKT induce UC.

[Interactions and regulation (reference wiring, genes placed by orthology)]
TLR5 activates NFKB1/RELA.
NFKB1/RELA induces expression of TNF.
TLR2 activates NFKB1/RELA.
TLR4 activates NFKB1/RELA.
IFNG activates IFNGR1/IFNGR2.
IFNGR1/IFNGR2 activates STAT1.
STAT1 induces expression of TBX21.
TBX21 inhibits and induces expression of IL4 and IL5.
TBX21 induces expression of IL12RB2.
IL12RB2 activates STAT4.
IL12RB2 indirectly induces expression of IL18R1/IL18RAP.
STAT4 induces expression of IL2.
IL18R1/IL18RAP indirectly activates JUN and NFKB1/RELA.
JUN induces expression of IFNG.
NFKB1/RELA induces expression of IFNG.
IL18 activates IL18R1/IL18RAP.
NFKB1/RELA induces expression of IL12A/IL12B.
IL12A/IL12B activates IL12RB2 and IL12RB1.
IL12RB1 activates STAT4.
IL12RB1 indirectly induces expression of IL18R1/IL18RAP.
129512314 [MHC2] group (129512314 [MHC2], 129512546 [MHC2], 129512547 [MHC2], 129512797 [MHC2], 129512799 [MHC2], 129513026 [MHC2], 129513027 [MHC2], 129513028 [MHC2], 129513030 [MHC2]) activates 129514977 [TRAV].
TGFB1/TGFB2/TGFB3 indirectly activates SMAD2/SMAD3.
IL6 indirectly activates STAT3.
STAT3 induces expression of IL21.
IL21 activates IL21R.
IL21R activates STAT3.
STAT3 indirectly activates IL23R.
IL23R activates STAT3.
STAT3 induces expression of RORC and RORA.
RORA induces expression of IL17A/IL17F and IL22.
RORC induces expression of IL17A/IL17F and IL22.
FOXP3 inhibits RORC.
IL23A activates IL23R and IL12RB1.
IL12RB1 activates STAT3.
IL4 activates IL4R and IL2RG.
IL2RG activates STAT6.
STAT6 induces expression of GATA3 and IL10.
GATA3 indirectly induces expression of IL4.
GATA3 induces expression of IL5 and IL13.
GATA3 indirectly inhibits IFNG.
IL4R activates STAT6.
MAF induces expression of IL4.
NFATC1/129514485 [NFATC1] induces expression of IL4.
TGFB1/TGFB2/TGFB3 indirectly activates FOXP3.

[Genes]
NFKB1 (129521190): nuclear factor NF-kappa-B p105 subunit isoform X1 [K02580]
TNF (129512779): tumor necrosis factor [K03156]
IL1A (129510729): interleukin-1 alpha [K04383]
NFATC1 (129495445): nuclear factor of activated T-cells, cytoplasmic 1 isoform X1 [K04446]
129514485: nuclear factor of activated T-cells, cytoplasmic 1 [K04446]
JUN (129497811): transcription factor Jun [K04448]
SMAD2 (129508622): mothers against decapentaplegic homolog 2 isoform X1 [K04500]
IL1B (129510730): interleukin-1 beta [K04519]
IFNG (129512215): interferon gamma [K04687]
STAT3 (129506479): signal transducer and activator of transcription 3 isoform X1 [K04692]
RELA (129503049): transcription factor p65 isoform X1 [K04735]
IL12RB1 (129522001): interleukin-12 receptor subunit beta-1 [K05063]
IL12RB2 (129497392): interleukin-12 receptor subunit beta-2 [K05064]
IL23R (129497393): interleukin-23 receptor [K05065]
IL2RG (129518467): cytokine receptor common subunit gamma isoform X1 [K05070]
IL4R (129519937): interleukin-4 receptor subunit alpha isoform X1 [K05071]
IL21R (129519122): interleukin-21 receptor [K05075]
IFNGR1 (129509273): interferon gamma receptor 1 [K05132]
IFNGR2 (129502066): interferon gamma receptor 2 isoform X1 [K05133]
IL18R1 (129512169): interleukin-18 receptor 1 [K05173]
IL18RAP (129511740): interleukin-18 receptor accessory protein isoform X1 [K05174]
IL6 (129502880): interleukin-6 [K05405]
IL12A (129498700): interleukin-12 subunit alpha isoform X1 [K05406]
IL12B (129509743): interleukin-12 subunit beta [K05425]
IL23A (129511793): interleukin 23 subunit alpha [K05426]
IL5 (129494863): interleukin 5 [K05428]
IL2 (129504325): LOW QUALITY PROTEIN: interleukin-2 [K05429]
IL4 (129494903): interleukin 4 [K05430]
IL21 (129504327): interleukin 21 [K05434]
IL13 (129494904): interleukin 13 [K05435]
IL10 (129505964): interleukin-10 [K05443]
IL22 (129511257): interleukin 22 [K05445]
IL18 (129497319): interleukin-18 [K05482]
IL17A (129512492): interleukin 17A [K05489]
IL17F (129512872): interleukin 17F [K05494]
129512314: HLA class II histocompatibility antigen, DO beta chain [K06752]
129512546: HLA class II histocompatibility antigen, DM alpha chain isoform X1 [K06752]
129512547: HLA class II histocompatibility antigen, DM beta chain [K06752]
129512797: HLA class II histocompatibility antigen, DO alpha chain [K06752]
129512799: LOW QUALITY PROTEIN: RLA class II histocompatibility antigen, DP alpha-1 chain [K06752]
129513026: DLA class II histocompatibility antigen, DR-1 beta chain [K06752]
129513027: HLA class II histocompatibility antigen, DQ beta 1 chain-like [K06752]
129513028: SLA class II histocompatibility antigen, DQ haplotype D alpha chain-like [K06752]
129513030: HLA class II histocompatibility antigen, DR alpha chain [K06752]
RORA (129506368): RAR-related orphan receptor alpha [K08532]
RORC (129501459): RAR-related orphan receptor gamma [K08534]
MAF (129497181): transcription factor Maf [K09035]
TLR2 (129516767): toll-like receptor 2 [K10159]
TLR4 (129494517): toll-like receptor 4 isoform X1 [K10160]
FOXP3 (129518897): forkhead box P3 [K10163]
NOD2 (129513782): nucleotide-binding oligomerization domain-containing protein 2 [K10165]
TBX21 (129514571): T-box protein 21 [K10166]
TLR5 (129515408): toll-like receptor 5 [K10168]
129514977: T cell receptor alpha chain V region [K10784]
STAT1 (129522804): signal transducer and activator of transcription 1-alpha/beta [K11220]
STAT4 (129523046): signal transducer and activator of transcription 4 [K11222]
STAT6 (129511622): signal transducer and activator of transcription 6 [K11225]
TGFB1 (129500810): transforming growth factor beta-1 proprotein isoform X1 [K13375]
TGFB2 (129515208): transforming growth factor beta-2 proprotein isoform X1 [K13376]
TGFB3 (129496088): transforming growth factor beta-3 proprotein [K13377]
GATA3 (129513629): GATA-binding protein 3 [K17895]
SMAD3 (129506293): mothers against decapentaplegic homolog 3 isoform X1 [K23605]
